# Bostr.0124s0106 targets

Organism: Boechera stricta
Source: PlantRegMap
Method: promoter scan with the factor's binding motif, no further support

Genes with the motif in their promoter (155):
Bostr.13671s0073, Bostr.23794s0375, Bostr.25570s0026, Bostr.15774s0036, Bostr.11568s0006, Bostr.12302s0001, Bostr.9638s0098, Bostr.18473s0141, Bostr.2128s0137, Bostr.7867s0340, Bostr.20311s0001, Bostr.3148s0274, Bostr.7128s0056, Bostr.18351s0119, Bostr.10273s0080, Bostr.26527s0224, Bostr.27991s0196, Bostr.10273s0127, Bostr.29223s0036, Bostr.3359s0156, Bostr.19424s0242, Bostr.7128s0246, Bostr.20129s0024, Bostr.7128s0591, Bostr.18473s0133,
Bostr.7128s0586, Bostr.20505s0073, Bostr.7128s0643, Bostr.7867s0171, Bostr.22252s0069, Bostr.10273s0418, Bostr.4824s0020, Bostr.13671s0072, Bostr.15654s0029, Bostr.13129s0411, Bostr.18473s0285, Bostr.20055s0101, Bostr.7903s0066, Bostr.18473s0286, Bostr.23794s0069, Bostr.2983s0107, Bostr.6251s0040, Bostr.23794s0450, Bostr.30275s0072, Bostr.28625s0114, Bostr.2128s0136, Bostr.0124s0152, Bostr.23794s0469, Bostr.0568s0475, Bostr.11793s0022,
Bostr.12302s0032, Bostr.26527s0471, Bostr.30057s0001, Bostr.0597s0203, Bostr.18473s0036, Bostr.2392s0015, Bostr.2902s0071, Bostr.30275s0011, Bostr.24399s0034, Bostr.11793s0023, Bostr.7867s0192, Bostr.23794s0761, Bostr.23794s0050, Bostr.7903s0064, Bostr.12659s0428, Bostr.0556s0713, Bostr.6864s0162, Bostr.28625s0102, Bostr.7867s0372, Bostr.2570s0116, Bostr.13175s0089, Bostr.13129s0263, Bostr.0597s0206, Bostr.3279s0013, Bostr.26959s0243,
Bostr.29044s0086, Bostr.2570s0117, Bostr.3148s0091, Bostr.20129s0429, Bostr.26959s0239, Bostr.7128s0156, Bostr.1774s0014, Bostr.7903s0128, Bostr.13158s0308, Bostr.25993s0424, Bostr.0124s0107, Bostr.13129s0256, Bostr.7128s0058, Bostr.21524s0002, Bostr.25993s0426, Bostr.9345s0015, Bostr.20129s0216, Bostr.23794s0068, Bostr.0568s0500, Bostr.19424s0824, Bostr.4779s0001, Bostr.19424s0823, Bostr.4824s0019, Bostr.0568s0047, Bostr.20129s0391,
Bostr.25542s0092, Bostr.28243s0044, Bostr.7867s1190, Bostr.19424s1154, Bostr.10058s0027, Bostr.3148s0263, Bostr.16457s0001, Bostr.19424s0658, Bostr.7867s0067, Bostr.6864s0237, Bostr.2392s0022, Bostr.28625s0054, Bostr.26833s0732, Bostr.2902s0197, Bostr.26326s0087, Bostr.8819s0105, Bostr.0556s0291, Bostr.10273s0018, Bostr.7200s0144, Bostr.12659s0005, Bostr.15697s0018, Bostr.3877s0062, Bostr.18351s0328, Bostr.15697s0320, Bostr.7128s0075,
Bostr.2128s0016, Bostr.30275s0138, Bostr.29344s0015, Bostr.22252s0313, Bostr.22685s0006, Bostr.20129s0023, Bostr.26833s0016, Bostr.20505s0192, Bostr.0556s0141, Bostr.29827s0004, Bostr.0697s0130, Bostr.4485s0007, Bostr.7903s0081, Bostr.10273s0369, Bostr.25463s0001, Bostr.3359s0079, Bostr.20129s0493, Bostr.7867s0058, Bostr.7867s0049, Bostr.26527s0380, Bostr.7867s0536, Bostr.19272s0002, Bostr.3877s0029, Bostr.21524s0001, Bostr.3640s0044,
Bostr.25993s0328, Bostr.2983s0206, Bostr.19424s1009, Bostr.3751s0023, Bostr.3148s0254
